Tetrahydrofolate biosynthesis in Ancylomarina subtilis

Class: Cofactor biosynthesis. Proteins placed by automatic annotation (unreviewed entries).

Sub-pathway: 2-amino-4-hydroxy-6-hydroxymethyl-7,8-dihydropteridine diphosphate from 7,8-dihydroneopterin triphosphate
Step 3 of 4: dihydroneopterin aldolase (EC 4.1.2.25). Genes: EV201_2847 (A0A4Q7VC20)
  7,8-dihydroneopterin = 6-hydroxymethyl-7,8-dihydropterin + glycolaldehyde [RHEA:10540]

Sub-pathway: 7,8-dihydrofolate from 2-amino-4-hydroxy-6-hydroxymethyl-7,8-dihydropteridine diphosphate and 4-aminobenzoate
Step 1 of 2: dihydropteroate synthase (EC 2.5.1.15). Genes: EV201_0535 (A0A4Q7VIN3)
  (7,8-dihydropterin-6-yl)methyl diphosphate + 4-aminobenzoate = 7,8-dihydropteroate + diphosphate [RHEA:19949]

Sub-pathway: 5,6,7,8-tetrahydrofolate from 7,8-dihydrofolate
Step 1 of 1: dihydrofolate reductase (EC 1.5.1.3). Genes: EV201_1899 (A0A4Q7VLT1)
  (6S)-5,6,7,8-tetrahydrofolate + NADP(+) = 7,8-dihydrofolate + NADPH + H(+) [RHEA:15009]

Not placed at a step:
Other members. Genes: EV201_2061 (A0A4Q7VM95)
